UDP-alpha-D-xylose biosynthesis in Pollutimonas thiosulfatoxidans

Class: Nucleotide-sugar biosynthesis. Proteins placed by automatic annotation (unreviewed entries).

Other members. Genes: CKA81_15635 (A0A410GHA0)
